Organism: Sclerurus mexicanus. Proteins placed by automatic annotation (unreviewed entries).

Other members. Genes: Elp4 (SCLMEX_R05689, A0A7K8WB48), Elp2 (SCLMEX_R11785, A0A7K8WBA3), Elp6 (SCLMEX_R05526, A0A7K8WH32), Urm1 (SCLMEX_R07678, A0A7K8WHT4)

Pathway: 5-methoxycarbonylmethyl-2-thiouridine-tRNA biosynthesis (trna modification) in Sclerurus mexicanus.
